Transport, extracellular in Actinokineospora terrae DSM 44260
Subsystem of EMBL GEMs Actinokineospora terrae DSM 44260, a genome-scale metabolic model of Actinokineospora terrae DSM 44260. It holds 28 reactions and 15 genes.
The model file names no subsystems; reactions are grouped by the subsystem or pathway that their identifiers have in BiGG, VMH, KEGG or MetaCyc, so a group may be only a fragment of its pathway.

1. Acetaldehyde reversible transport
   Acetaldehyde [extracellular space] <-> Acetaldehyde [cytosol]
   Genes: none (spontaneous)

2. 2 oxoglutarate reversible transport via symport
   2-Oxoglutarate [extracellular space] + H+ [extracellular space] <-> 2-Oxoglutarate [cytosol] + H+ [cytosol]
   Genes: WP_092779096.1

3. D arabinose reversible transport
   D Arabinose [extracellular space] <-> D Arabinose [cytosol]

4. L arganine reversible transport via proton symport
   L-Arginine [extracellular space] + H+ [extracellular space] -> L-Arginine [cytosol] + H+ [cytosol]
   Genes: WP_092778126.1

5. ARGtiDF
   L-Arginine [extracellular space] <-> L-Arginine [cytosol]
   Genes: WP_092778126.1

6. Benzoate transport (diffusion)
   Benzoate [extracellular space] <-> Benzoate [cytosol]
   Genes: none (spontaneous)

7. CO2 transporter via diffusion
   CO2 [extracellular space] <-> CO2 [cytosol]
   Genes: none (spontaneous)

8. Ethanolamine transport via diffusion  extracellular
   Ethanolamine [extracellular space] <-> Ethanolamine [cytosol]

9. Glyceraldehyde facilitated diffusion
   D-Glyceraldehyde [extracellular space] <-> D-Glyceraldehyde [cytosol]

10. Glycolate transport via proton symport, reversible
   Glycolate [extracellular space] + H+ [extracellular space] <-> Glycolate [cytosol] + H+ [cytosol]

11. Glycerol transport via channel
   Glycerol [cytosol] <-> Glycerol [extracellular space]
   Genes: WP_092778021.1

12. Guanine transport
   Guanine [extracellular space] <-> Guanine [cytosol]

13. H2O transport via diffusion
   H2O [extracellular space] <-> H2O [cytosol]
   Genes: WP_092775123.1 (can also be spontaneous)

14. H2St
   Hydrogen sulfide [extracellular space] <-> Hydrogen sulfide [cytosol]
   Genes: none (spontaneous)

15. Potassium reversible transport  via proton symport
   H+ [extracellular space] + Potassium [extracellular space] -> H+ [cytosol] + Potassium [cytosol]
   Genes: WP_092776958.1

16. Lactose transport via proton symport
   H+ [extracellular space] + Lactose [extracellular space] <-> H+ [cytosol] + Lactose [cytosol]

17. L lactate reversible transport via proton symport
   H+ [extracellular space] + L-Lactate [extracellular space] <-> H+ [cytosol] + L-Lactate [cytosol]
   Genes: WP_092786056.1

18. LYStiDF
   L-Lysine [extracellular space] <-> L-Lysine [cytosol]
   Genes: WP_092778126.1

19. Sodium proton antiporter  HNA is 11
   Sodium [cytosol] + H+ [extracellular space] -> H+ [cytosol] + Sodium [extracellular space]
   Genes: WP_092781888.1 or WP_092785681.1

20. Ammonia reversible transport
   Ammonium [extracellular space] <-> Ammonium [cytosol]
   Genes: WP_092777294.1 (can also be spontaneous)

21. O2 transport  diffusion
   O2 [extracellular space] <-> O2 [cytosol]
   Genes: none (spontaneous)

22. Ornithine transport via diffusion
   Ornithine [extracellular space] <-> Ornithine [cytosol]
   Genes: WP_092778126.1

23. Pantothenate reversible transport via proton symport
   H+ [extracellular space] + (R)-Pantothenate [extracellular space] <-> H+ [cytosol] + (R)-Pantothenate [cytosol]
   Genes: WP_092786482.1

24. L proline reversible transport via proton symport
   H+ [extracellular space] + L-Proline [extracellular space] <-> H+ [cytosol] + L-Proline [cytosol]
   Genes: WP_092776578.1 or WP_092782133.1 or WP_092782237.1

25. Pyruvate transport in via proton symport
   H+ [extracellular space] + Pyruvate [extracellular space] <-> H+ [cytosol] + Pyruvate [cytosol]
   Genes: WP_092786056.1

26. Spermidine transport out via proton antiport
   Spermidine [cytosol] + H+ [extracellular space] -> H+ [cytosol] + Spermidine [extracellular space]
   Genes: WP_092786074.1

27. Succinate transport via proton symport
   H+ [extracellular space] + Succinate [extracellular space] <-> H+ [cytosol] + Succinate [cytosol]
   Genes: WP_092781116.1

28. Xanthine reversible transport
   Xanthine [extracellular space] <-> Xanthine [cytosol]